Organism: Pseudoxanthomonas suwonensis. Proteins placed by automatic annotation (unreviewed entries).

Member: dTDP-4-dehydrorhamnose reductase (EC 1.1.1.133). Genes: WQ53_12470 (A0A0E3Z2K5)
  dTDP-beta-L-rhamnose + NADP(+) = dTDP-4-dehydro-beta-L-rhamnose + NADPH + H(+) [RHEA:21796]

Pathway: LPS O-antigen biosynthesis (bacterial outer membrane biogenesis) in Pseudoxanthomonas suwonensis.
